Phosphonate and phosphinate metabolism in Bradyrhizobium sp. S23321
Subsystem of Path2Models BMID000000141556, a genome-scale metabolic model of Bradyrhizobium sp. S23321. It holds 6 reactions and 11 genes.
The model assigns no subsystems; reactions are grouped by the KEGG pathway of their KEGG reaction, so a group may be only a fragment of its pathway. Arrows are two-way because the pipeline did not curate directions.

- H2O + hydrogen phosphonatoacetate(2-) <=> H(+) + acetate + phosphate in the intracellular. Phosphonoacetate phosphonohydrolase (EC 3.11.1.2), encoded by S23_40240. KEGG R00318.
- H(+) + CoA + N-acetyl demethylphosphinothricin <=> acetyl-CoA(4-) + demethyl-phosphinothricin in the intracellular. acetyl-CoA:demethylphosphinothricin N-acetyltransferase (EC 2.3.1.-), encoded by S23_03780 or S23_48200. KEGG R08871.
- H(+) + methylphosphonate + ATP <=> alpha-D-ribose 1-methylphosphonate 5-triphosphate + adenine in the intracellular. RXN0-6732.c (EC 2.7.8.37), encoded by S23_65700 or S23_65730 or S23_65740 or S23_65750. KEGG R10185.
- 2 H(+) + diphosphate(3-) + alpha-D-ribose 1-methylphosphonate 5-phosphate <=> alpha-D-ribose 1-methylphosphonate 5-triphosphate + H2O in the intracellular. RXN0-6733.c (EC 3.6.1.63), encoded by S23_65690 or S23_65820. KEGG R10186.
- alpha-D-ribose 1-methylphosphonate 5-phosphate <=> kegg_C20440 + methane in the intracellular. alpha-D-Ribose 1-methylphosphonate 5-phosphate <=> alpha-D-Ribose-1,2-cyclic-phosphate-5-phosphate + Methane (EC 4.7.1.1), encoded by S23_65720. KEGG R10204.
- kegg_C20440 + H2O <=> alpha-D-ribose 1,5-bisphosphate in the intracellular. alpha-D-Ribose-1,2-cyclic-phosphate-5-phosphate + H2O <=> D-Ribose 1,5-bisphosphate (EC 3.1.4.55), encoded by S23_36160. KEGG R10205.

Genes: S23_40240, S23_03780, S23_48200, S23_65700, S23_65730, S23_65740, S23_65750, S23_65690, S23_65820, S23_65720, S23_36160